RNA biosynthesis > RNA polymerase II-dependent transcription > transcription initiation > TFIIf basal transcription factor heterodimer
Asparagus officinalis, MapMan bin assignment (PLAZA 5.0)

Identifier: 15.3.3.4
Parent bin: RNA biosynthesis > RNA polymerase II-dependent transcription > transcription initiation
Child terms with annotated genes: RNA biosynthesis > RNA polymerase II-dependent transcription > transcription initiation > TFIIf basal transcription factor heterodimer > subunit alpha (8); RNA biosynthesis > RNA polymerase II-dependent transcription > transcription initiation > TFIIf basal transcription factor heterodimer > subunit beta (2)

RNA biosynthesis > RNA polymerase II-dependent transcription > transcription initiation > TFIIf basal transcription factor heterodimer > subunit alpha (8):
- evm.TU.AsparagusV1_01.1720.V1.1
- evm.TU.AsparagusV1_01.1827.V1.1
- evm.TU.AsparagusV1_03.199.V1.1
- evm.TU.AsparagusV1_03.2694.V1.1
- evm.TU.AsparagusV1_04.391.V1.1
- evm.TU.AsparagusV1_05.3077.V1.1
- evm.TU.AsparagusV1_06.1395.V1.1
- evm.TU.AsparagusV1_07.3061.V1.1

RNA biosynthesis > RNA polymerase II-dependent transcription > transcription initiation > TFIIf basal transcription factor heterodimer > subunit beta (2):
- evm.TU.AsparagusV1_04.2223.V1.1
- evm.TU.AsparagusV1_04.2224.V1.1
